A KEGG organism pathway
Organism: Acidiphilium multivorum (Prokaryotes > Bacteria > Alphaproteobacteria > Acidiphilium)
The steps and any description are KEGG's general ones. This genome's genes are matched to them by orthology.
Only part of this genome's gene assignments is listed here.

Genes
  secA (ACMV_25010): preprotein translocase subunit SecA [K03070; EC 7.4.2.8]
  secB (ACMV_18350): preprotein translocase subunit SecB [K03071]
  secD (ACMV_22380): preprotein translocase subunit SecD [K03072]
  secF (ACMV_22390): preprotein translocase subunit SecF [K03074]
  secG (ACMV_12780): preprotein translocase subunit SecG [K03075]
  secY (ACMV_21700): preprotein translocase subunit SecY [K03076]
  ffh (ACMV_23990): signal recognition particle subunit SRP54 [K03106; EC 3.6.5.4]
  ftsY (ACMV_28160): fused signal recognition particle receptor [K03110]
  tatB (ACMV_09320): sec-independent protein translocase protein TatB [K03117]
  tatC (ACMV_09310): sec-independent protein translocase protein TatC [K03118]
  virB1 (ACMV_P1_01480): type IV secretion system protein VirB1 [K03194]
  virB1 (ACMV_P2_00670): type IV secretion system protein VirB1 [K03194]
  virB10 (ACMV_P1_01560): type IV secretion system protein VirB10 [K03195]
  virB10 (ACMV_P2_00570): type IV secretion system protein VirB10 [K03195]
  virB11 (ACMV_P1_01600): type IV secretion system protein VirB11 [K03196; EC 7.4.2.8]
  virB11 (ACMV_P2_00550): type IV secretion system protein VirB11 [K03196; EC 7.4.2.8]
  virB2 (ACMV_P1_01490): type IV secretion system protein VirB2 [K03197]
  virB2 (ACMV_P2_00660): type IV secretion system protein VirB2 [K03197]
  virB3 (ACMV_P1_01500): type IV secretion system protein VirB3 [K03198]
  virB3 (ACMV_P2_00650): type IV secretion system protein VirB3 [K03198]
  virB4 (ACMV_P1_01510): type IV secretion system protein VirB4 [K03199; EC 7.4.2.8]
  virB4 (ACMV_P2_00640): type IV secretion system protein VirB4 [K03199; EC 7.4.2.8]
  virB5 (ACMV_P1_01520): type IV secretion system protein VirB5 [K03200]
  virB5 (ACMV_P2_00630): type IV secretion system protein VirB5 [K03200]
  virB6 (ACMV_P1_01530): type IV secretion system protein VirB6 [K03201]
  virB6 (ACMV_P2_00610): type IV secretion system protein VirB6 [K03201]
  virB8 (ACMV_P1_01540): type IV secretion system protein VirB8 [K03203]
  virB8 (ACMV_P2_00590): type IV secretion system protein VirB8 [K03203]
  virB9 (ACMV_P1_01550): type IV secretion system protein VirB9 [K03204]
  virB9 (ACMV_P2_00580): type IV secretion system protein VirB9 [K03204]
  traG (ACMV_P1_01610): type IV secretion system protein VirD4 [K03205; EC 7.4.2.8]
  traG (ACMV_P2_00440): type IV secretion system protein VirD4 [K03205; EC 7.4.2.8]
  oxaA (ACMV_23860): YidC/Oxa1 family membrane protein insertase [K03217]
  ACMV_21410: putative ABC transporter permease/ATP-binding protein [K11004]
  tolC (ACMV_18280): outer membrane protein [K12340]

This pathway is Bacterial secretion system - Acidiphilium multivorum.
KEGG pathway amv03070
Class: Environmental Information Processing > Membrane transport
